L-isoleucine biosynthesis in Parabacteroides chinchillae

Class: Amino-acid biosynthesis. Proteins placed by automatic annotation (unreviewed entries).

Sub-pathway: L-isoleucine from 2-oxobutanoate
Step 1 of 4: acetolactate synthase (EC 2.2.1.6). Genes: SAMN05444001_103147 (A0A8G2BUU2), SAMN05444001_103148 (A0A8G2BUU6)
  2 pyruvate + H(+) = (2S)-2-acetolactate + CO2 [RHEA:25249]
Step 3 of 4: dihydroxy-acid dehydratase (EC 4.2.1.9). Genes: ilvD (SAMN05444001_103146, A0A8G2BUU8)
  (2R,3R)-2,3-dihydroxy-3-methylpentanoate = (S)-3-methyl-2-oxopentanoate + H2O [RHEA:27694]
  (2R)-2,3-dihydroxy-3-methylbutanoate = 3-methyl-2-oxobutanoate + H2O [RHEA:24809]
Step 4 of 4: branched-chain-amino-acid transaminase (EC 2.6.1.42). Genes: SAMN05444001_101143 (A0A8G2BTN4)
  L-leucine + 2-oxoglutarate = 4-methyl-2-oxopentanoate + L-glutamate [RHEA:18321]
  L-isoleucine + 2-oxoglutarate = (S)-3-methyl-2-oxopentanoate + L-glutamate [RHEA:24801]
  L-valine + 2-oxoglutarate = 3-methyl-2-oxobutanoate + L-glutamate [RHEA:24813]

Not placed at a step:
Other members. Genes: SAMN05444001_103150 (A0A8G2BUU4)
